Threonine biosynthesis in Anaerolinea thermophila UNI-1

Genome GCF_000199675.1 (Chloroflexota); 2 of 3 orthologous groups present.

- ThrB, Homoserine kinase (COG0083; EC 2.7.1.39): ANT_RS02450 (WP_013558923.1, 299 aa)
  L-homoserine + ATP = O-phospho-L-homoserine + ADP + H(+)
- ThrC, Threonine synthase (COG0498; EC 4.2.3.1): ANT_RS02320 (WP_013558897.1, 419 aa), ANT_RS02445 (WP_197534084.1, 362 aa), ANT_RS05900 (WP_013559599.1, 560 aa), ANT_RS07785 (WP_013559966.1, 372 aa), ANT_RS09950 (WP_013560387.1, 391 aa)
  O-phospho-L-homoserine + H2O = L-threonine + phosphate
Not found in this genome: SrkA (COG2334)
